Phosphatidylethanolamine biosynthesis in Amycolatopsis eburnea

Class: Phospholipid metabolism. Proteins placed by automatic annotation (unreviewed entries).

Sub-pathway: phosphatidylethanolamine from CDP-diacylglycerol
Step 2 of 2: phosphatidylserine decarboxylase (EC 4.1.1.65). Genes: psd (EIY87_13585, A0A427TAQ3)
  a 1,2-diacyl-sn-glycero-3-phospho-L-serine + H(+) = a 1,2-diacyl-sn-glycero-3-phosphoethanolamine + CO2 [RHEA:20828]
